One subsystem of EMBL GEMs Mycobacterium fragae DSM 45731, a genome-scale metabolic model of Mycobacterium fragae DSM 45731: 13 reactions and 2 genes.
The model file names no subsystems; reactions are grouped by the subsystem or pathway that their identifiers have in BiGG, VMH, KEGG or MetaCyc, so a group may be only a fragment of its pathway.

- 4-Hydroxybenzoate [extracellular space] <=> 4-Hydroxybenzoate [periplasm]. 4-Hydroxybenzoate transport (extracellular), encoded by WP_085194795.1.
- Benzoate [extracellular space] <=> Benzoate [periplasm]. Benzoate transport via diffusion (extracellular to periplasm), encoded by WP_085194795.1.
- Dodecanoate (n-C12:0) [extracellular space] => Dodecanoate (n-C12:0) [periplasm]. Fatty acid (dodecanoate) transport via facilitated irreversible diffusion (extracellular to periplasm), no gene assigned.
- Fe-enterobactin [extracellular space] + H+ [periplasm] => H+ [cytosol] + Fe-enterobactin [periplasm]. Fe-enterobactin transport via ton system (extracellular), no gene assigned.
- Guanine [extracellular space] <=> Guanine [periplasm]. Guanine transport via diffusion (extracellular to periplasm), encoded by WP_085194795.1.
- Hexadecenoate (n-C16:1) [extracellular space] => Hexadecenoate (n-C16:1) [periplasm]. Hexadecenoate transport via facilitated irreversible diffusion (extracellular to periplasm), no gene assigned.
- 4-Hydroxyphenylacetate [extracellular space] <=> 4-Hydroxyphenylacetate [periplasm]. 4-hydroxyphenylacetate transport via diffusion (extracellular to periplasm), encoded by WP_085200217.1.
- Oxalate [extracellular space] <=> Oxalate [periplasm]. Oxalate:Formate antiporter (extracellular to periplasm), encoded by WP_085194795.1.
- Protoheme [periplasm] => Protoheme [extracellular space]. Protoheme transport irreversible out via diffusion (periplasm to extracellular), no gene assigned.
- H+ [periplasm] + Salmochelin-S4-Fe-III [extracellular space] => H+ [cytosol] + Salmochelin-S4-Fe-III [periplasm]. Salmochelin S4 Fe III transport via ton system extracellular, no gene assigned.
- Toluene [extracellular space] <=> Toluene [periplasm]. Toluene  outer membrane porin transport, encoded by WP_085194795.1.
- Tetradecanoate (n-C14:0) [extracellular space] => Tetradecanoate (n-C14:0) [periplasm]. Tetradecanoate transport via facilitated irreversible diffusion (extracellular to periplasm), no gene assigned.
- Tetradecenoate (n-C14:1) [extracellular space] => Tetradecenoate (n-C14:1) [periplasm]. Tetradecenoate transport via facilitated irreversible diffusion (extracellular to periplasm), no gene assigned.

Subsystem: Transport, Outer Membrane